MapMan bin: Protein biosynthesis > aminoacyl-tRNA synthetase activities > glutamyl-tRNA-dependent amidotransferase complex > component GatB
Species: Beta vulgaris subsp. vulgaris
Database: MapMan bin assignment (MapMan store resource 534)
Identifier: 17.2.8.2
Parent bin: Protein biosynthesis > aminoacyl-tRNA synthetase activities > glutamyl-tRNA-dependent amidotransferase complex

Genes assigned to this bin (1):
- bv_006570_ytdf
